Lipopolysaccharide biosynthesis in Desulfococcus multivorans DSM 2059

Class: Bacterial outer membrane biogenesis. Proteins placed by automatic annotation (unreviewed entries).

Member: 3-deoxy-8-phosphooctulonate synthase (EC 2.5.1.55). Genes: kdsA (dsmv_0297, S7TNV4)
  D-arabinose 5-phosphate + phosphoenolpyruvate + H2O = 3-deoxy-alpha-D-manno-2-octulosonate-8-phosphate + phosphate [RHEA:14053]
